Organism: Alkaliphilus oremlandii OhILAs. Proteins placed by automatic annotation (unreviewed entries).

Sub-pathway: 5-phospho-alpha-D-ribose 1-diphosphate from D-ribose 5-phosphate (route I)
Step 1 of 1: ribose-phosphate diphosphokinase (EC 2.7.6.1). Genes: prs (Clos_2645, A8MK44)
  D-ribose 5-phosphate + ATP = 5-phospho-alpha-D-ribose 1-diphosphate + AMP + H(+) [RHEA:15609]

Pathway: 5-phospho-alpha-D-ribose 1-diphosphate biosynthesis (metabolic intermediate biosynthesis) in Alkaliphilus oremlandii OhILAs.
